External stimuli response > symbiont
Miscanthus sinensis, MapMan bin assignment (PLAZA 5.0)

Identifier: 26.10
Parent bin: External stimuli response
Child terms with annotated genes: External stimuli response > symbiont > symbiosis signalling pathway (47); External stimuli response > symbiont > arbuscule branching (6); External stimuli response > symbiont > lipid biosynthesis (4); External stimuli response > symbiont > solute transport (4)

External stimuli response > symbiont > symbiosis signalling pathway (47):
- Misin05G007500
- Misin16G018800
- Misin17G042100
- Misin18G217200
- Misin02G146800
- Misin02G503800
- Misin05G258500
- Misin18G262600
- Misin01G495500
- Misin19G189900
- Misin03G259300
- Misin04G351200
- Misin05G116000
- Misin19G226200
- Misin03G316400
- Misin03G061300
- Misin01G323700
- Misin15G159100
- Misin11G127800
- Misin05G012000
- Misin12G135000
- Misin15G156600
- Misin04G175400
- Misin02G438900
- Misin06G338900
- Misin03G243900
- Misin01G408100
- Misin06G001000
- Misin07G075500
- Misin04G332000
- Misin02G400500
- Misin02G312300
- Misin04G270000
- Misin04G076000
- Misin01G474100
- Misin04G253000
- Misin05G001400
- Misin01G146100
- Misin04G350600
- Misin14G137200
- Misin03G156800
- Misin02G466500
- Misin06G240000
- Misin01G428000
- Misin19G014300
- Misin18G007600
- MisinT568300

External stimuli response > symbiont > arbuscule branching (6):
Misin09G129300 Misin10G088000 Misin16G214100 Misin17G215800 Misin18G036400 Misin19G033200

External stimuli response > symbiont > lipid biosynthesis (4):
Misin12G268000 Misin02G078600 Misin01G077100 Misin11G255700

External stimuli response > symbiont > solute transport (4):
- Misin05G261100
- Misin06G245300
- Misin07G152400
- Misin13G073500
